A KEGG organism pathway
Organism: Pseudoglutamicibacter albus (Prokaryotes > Bacteria > Actinomycetota > Pseudoglutamicibacter)
The steps and any description are KEGG's general ones. This genome's genes are matched to them by orthology.
Only part of this genome's gene assignments is listed here.

## Reactions
  Glycine <=> L-Serine. 5,10-Methylenetetrahydrofolate + Glycine + H2O <=> Tetrahydrofolate + L-Serine (R00945, EC 2.1.2.1). Catalysed by glycine hydroxymethyltransferase: glyA (CJ193_003100).

This pathway is Cyanoamino acid metabolism - Pseudoglutamicibacter albus.
KEGG pathway palu00460
Class: Metabolism > Metabolism of other amino acids
